RNA biosynthesis > RNA polymerase II-dependent transcription > transcription initiation > TFIIh basal transcription factor complex > core module
Amborella trichopoda, MapMan bin assignment (PLAZA 5.0)

Identifier: 15.3.3.5.1
Parent bin: RNA biosynthesis > RNA polymerase II-dependent transcription > transcription initiation > TFIIh basal transcription factor complex
Child terms with annotated genes: RNA biosynthesis > RNA polymerase II-dependent transcription > transcription initiation > TFIIh basal transcription factor complex > core module > component RAD3/XPD (1); RNA biosynthesis > RNA polymerase II-dependent transcription > transcription initiation > TFIIh basal transcription factor complex > core module > component SSL1 (1); RNA biosynthesis > RNA polymerase II-dependent transcription > transcription initiation > TFIIh basal transcription factor complex > core module > component SSL2/XPB (1); RNA biosynthesis > RNA polymerase II-dependent transcription > transcription initiation > TFIIh basal transcription factor complex > core module > component TFB1 (1); RNA biosynthesis > RNA polymerase II-dependent transcription > transcription initiation > TFIIh basal transcription factor complex > core module > component TFB2 (1); RNA biosynthesis > RNA polymerase II-dependent transcription > transcription initiation > TFIIh basal transcription factor complex > core module > component TFB4 (1)

RNA biosynthesis > RNA polymerase II-dependent transcription > transcription initiation > TFIIh basal transcription factor complex > core module > component RAD3/XPD (1):
ATR0626G059

RNA biosynthesis > RNA polymerase II-dependent transcription > transcription initiation > TFIIh basal transcription factor complex > core module > component SSL1 (1):
- ATR0580G285

RNA biosynthesis > RNA polymerase II-dependent transcription > transcription initiation > TFIIh basal transcription factor complex > core module > component SSL2/XPB (1):
ATR0661G194

RNA biosynthesis > RNA polymerase II-dependent transcription > transcription initiation > TFIIh basal transcription factor complex > core module > component TFB1 (1):
- ATR0751G036

RNA biosynthesis > RNA polymerase II-dependent transcription > transcription initiation > TFIIh basal transcription factor complex > core module > component TFB2 (1):
ATR0680G123

RNA biosynthesis > RNA polymerase II-dependent transcription > transcription initiation > TFIIh basal transcription factor complex > core module > component TFB4 (1):
ATR0684G165
